# beta-Alanine metabolism - Streptomyces vinaceus
KEGG pathway svn00410
Organism: Streptomyces vinaceus (Prokaryotes > Bacteria > Actinomycetota > Streptomyces)
The steps and any description are KEGG's general ones. This genome's genes are matched to them by orthology.
Class: Metabolism > Metabolism of other amino acids

Reactions:
  Propenoyl-CoA <=> 3-Hydroxypropionyl-CoA. 3-Hydroxypropionyl-CoA <=> Propenoyl-CoA + H2O (R03045, EC 4.2.1.17). Catalysed by enoyl-CoA hydratase: CP980_10195, CP980_32620; 3-hydroxyacyl-CoA dehydrogenase / enoyl-CoA hydratase / 3-hydroxybutyryl-CoA epimerase: CP980_06025.
  3-Oxopropanoate => Acetyl-CoA. 3-Oxopropanoate + CoA + NAD+ <=> Acetyl-CoA + CO2 + NADH + H+ (R00705, EC 1.2.1.18, 1.2.1.27). Catalysed by malonate-semialdehyde dehydrogenase (acetylating) / methylmalonate-semialdehyde dehydrogenase: mmsA (CP980_21760), CP980_32600.
  3-Oxopropanoate => Acetyl-CoA. 3-Oxopropanoate + CoA + NADP+ <=> Acetyl-CoA + CO2 + NADPH + H+ (R00706, EC 1.2.1.18). Catalysed by malonate-semialdehyde dehydrogenase (acetylating) / methylmalonate-semialdehyde dehydrogenase: mmsA, CP980_32600.
  beta-Alanine <=> 3-Oxopropanoate. beta-Alanine + 2-Oxoglutarate <=> 3-Oxopropanoate + L-Glutamate (R00908, EC 2.6.1.19, 2.6.1.55). Catalysed by 4-aminobutyrate aminotransferase: CP980_06610; 4-aminobutyrate aminotransferase / (S)-3-amino-2-methylpropionate transaminase / 5-aminovalerate transaminase: gabT (CP980_09120); taurine---2-oxoglutarate transaminase: CP980_15955, CP980_16350.
  beta-Alanine => Pantothenate. ATP + (R)-Pantoate + beta-Alanine <=> AMP + Diphosphate + Pantothenate (R02473, EC 6.3.2.1). Catalysed by pantoate--beta-alanine ligase: CP980_15275.
  L-Aspartate => beta-Alanine. L-Aspartate <=> beta-Alanine + CO2 (R00489, EC 4.1.1.11, 4.1.1.15). Catalysed by aspartate 1-decarboxylase: CP980_05345; glutamate decarboxylase: CP980_03940.
  5,6-Dihydrouracil <=> 3-Ureidopropionate. 5,6-Dihydrouracil + H2O <=> 3-Ureidopropionate (R02269, EC 3.5.2.2). Catalysed by dihydropyrimidinase: hydA (CP980_06605).
  3-Ureidopropionate <=> beta-Alanine. 3-Ureidopropionate + H2O <=> beta-Alanine + CO2 + Ammonia (R00905, EC 3.5.1.6). Catalysed by beta-ureidopropionase: CP980_06615; beta-ureidopropionase / N-carbamoyl-L-amino-acid hydrolase: CP980_20370.
  3-Aminopropanal => beta-Alanine. 3-Aminopropanal + NAD+ + H2O <=> beta-Alanine + NADH + H+ (R00904, EC 1.2.1.3). Catalysed by aldehyde dehydrogenase (NAD+): CP980_12950, CP980_15485, CP980_23260, CP980_26225, CP980_27560.
  4-Aminobutyraldehyde => 4-Aminobutanoate. 4-Aminobutyraldehyde + NAD+ + H2O <=> 4-Aminobutanoate + NADH + H+ (R02549, EC 1.2.1.3). Catalysed by aldehyde dehydrogenase (NAD+): CP980_12950, CP980_15485, CP980_23260, CP980_26225, CP980_27560.
